Clusters of the STRING functional association network
Organism: Candida albicans SC5314
Each line gives the genes, then the name.

CaO19.4954, VMA7, CUP5, VMA6, STV1, VMA4, VMA13, VMA8, VMA2, VMA10, VMA5, TFP1 -> Proton-transporting V-type ATPase complex
CaO19.4954, VMA7, VMA6, VMA4, VMA8, VMA2, VMA10 -> ATPase-coupled ion transmembrane transporter activity
TCO89, CaO19.5221, TOR1, GTR1, NPR2, TSC2, CaO19.2406, TSC11, CaO19.3862, KOG1, NPR3, CaO19.3241, RTC1, IMP1, IML1, RHB1, CaO19.5897 -> Regulation of TOR signaling, and TOR complex
NPR2, NPR3, CaO19.3241, RTC1, IML1, CaO19.5897 -> Seh1-associated complex
TUB2, CAALFM_C102060WA, CaO19.3667, CAALFM_C201440CA, YPT72, KAR3, KIP2, USO5, DYN1, KIP3, ASE1, CaO19.6170, KIP1, TUB1, CaO19.6610, CaO19.7567, CaO19.7595, CaO19.7632, ARP1, CaO19.676, CaO19.1391, KIP4, PAC1, CaO19.3248, CAP01, CaO19.4264, KAR9, CaO19.4597 -> Mixed, incl. Microtubule associated complex, and Actin capping
TUB2, CAALFM_C102060WA, CAALFM_C201440CA, YPT72, DYN1, TUB1, CaO19.7595, CaO19.7632, ARP1, CaO19.1391, PAC1, CaO19.3248, CAP01, CaO19.4264, CaO19.4597 -> Microtubule associated complex, and Actin capping
TCO89, CaO19.5221, TOR1, TSC11, CaO19.3862, KOG1 -> TOR complex
TUB2, CAALFM_C201440CA, YPT72, DYN1, TUB1, CaO19.7632 -> Dynein complex, and Tubulin/FtsZ-like, C-terminal domain
CAALFM_C111320CA, CaO19.6508, CaO19.3406, PUT3, CaO19.1584 -> Mixed, incl. Aquaporin-like, and Positive regulation of cellular amine metabolic process
CAALFM_C101930WA, VPS34, CaO19.5249, MDG1, CaO19.7269, REG1, CaO19.3068, CaO19.6983, PTC7, CaO19.2733, SNF1, CAALFM_C502190CA, CaO19.4250, CaO19.3998, VPS15, SNF4, KIN2, PTC2, CaO19.530, ATG8, PTC6, HSV2, PTC4, APG7, ATG20, ATG4, CaO19.3751, ATG5, KSP1, SPO72, KIS1, ATG13, PTC5, CaO19.5238, PTK2, ATG1, SAK1, ATG22, SDS24, ATG26, ATG18, ATG3, SNX41, SNX4, ATG21, ATG17, ATG12, KIS2, CaO19.1465, PTC8, ATG11, ATG9, CAF20 -> Mixed, incl. Phagophore assembly site, and Nucleotide-activated protein kinase complex
VPS34, CaO19.5249, CaO19.2733, CAALFM_C502190CA, CaO19.3998, VPS15, CaO19.530, ATG8, HSV2, APG7, ATG20, ATG4, ATG5, SPO72, ATG13, ATG1, ATG22, ATG26, ATG18, ATG3, SNX41, SNX4, ATG21, ATG17, ATG12, ATG11, ATG9 -> Phagophore assembly site, and Autophagosome membrane
VPS34, CaO19.5249, CaO19.2733, CaO19.3998, VPS15, CaO19.530, ATG8, APG7, ATG4, ATG5, SPO72, ATG13, ATG1, ATG18, ATG3, ATG21, ATG17, ATG12, ATG11, ATG9 -> Autophagy - other
VPS34, CaO19.2733, VPS15, CaO19.530, ATG8, APG7, ATG4, ATG5, SPO72, ATG18, ATG3, ATG21, ATG12, ATG9 -> Autophagy - other
ATG8, APG7, ATG4, ATG5, ATG3, ATG12 -> C-terminal protein lipidation, and Autophagosome membrane
CaO19.5249, ATG13, ATG1, ATG17, ATG11 -> Atg1/ULK1 kinase complex
ATG20, ATG22, ATG26, SNX41, SNX4 -> PhoX homologous domain, present in p47phox and p40phox., and Ascospore-type prospore membrane formation
CAALFM_C101930WA, MDG1, CaO19.7269, REG1, CaO19.3068, CaO19.6983, PTC7, SNF1, CaO19.4250, SNF4, KIN2, PTC2, PTC6, PTC4, CaO19.3751, KSP1, KIS1, PTC5, CaO19.5238, PTK2, SAK1, SDS24, KIS2, CaO19.1465, PTC8, CAF20 -> Mixed, incl. Nucleotide-activated protein kinase complex, and PPM-type phosphatase-like domain
CAALFM_C101930WA, MDG1, REG1, CaO19.3068, CaO19.6983, SNF1, CaO19.4250, SNF4, KIN2, CaO19.3751, KSP1, KIS1, CaO19.5238, PTK2, SAK1, SDS24, KIS2, CAF20 -> Mixed, incl. Nucleotide-activated protein kinase complex, and KA1 domain/Ssp2, C-terminal
CAALFM_C101930WA, MDG1, REG1, CaO19.3068, SNF1, SNF4, KIN2, CaO19.3751, KIS1, SAK1, SDS24, KIS2 -> Nucleotide-activated protein kinase complex, and KA1 domain/Ssp2, C-terminal
CaO19.3068, SNF1, SNF4, KIS1, SAK1, KIS2 -> Mixed, incl. ASC domain superfamily, and KA1 domain/Ssp2, C-terminal
CaO19.7269, PTC7, PTC2, PTC6, PTC4, PTC5, CaO19.1465, PTC8 -> PPM-type phosphatase-like domain, and Diamine N-acetyltransferase activity
CaO19.3041, DOA4, VPS24, ROD1, VPS36, CaO19.308, CaO19.746, CaO19.4414, CaO19.4307, CaO19.5605, CaO19.3701, VPS22, CaO19.983, VPS28, CaO19.6929, VPS23, RIM9, RSP5, RIM21, CaO19.5275, CTA1, VPS2, IST1, HSE1, SNF7, VPS27, VPS4, VPS20, DFG16, BRO1, RIM13, CaO19.3942, DOS2, RIM20, RIM8, RIM101 -> Multivesicular body sorting pathway, and Arrestin-like, C-terminal
DOA4, VPS24, VPS36, CaO19.746, CaO19.4307, VPS22, VPS28, VPS23, RIM9, RIM21, CaO19.5275, CTA1, VPS2, IST1, HSE1, SNF7, VPS27, VPS4, VPS20, DFG16, BRO1, RIM13, CaO19.3942, RIM20, RIM8, RIM101 -> ESCRT complex, and Response to lithium ion
VPS24, VPS36, CaO19.746, CaO19.4307, VPS22, VPS28, VPS23, CaO19.5275, CTA1, VPS2, IST1, SNF7, VPS27, VPS4, VPS20, BRO1, CaO19.3942 -> ESCRT complex, and Snf7
VPS24, VPS36, CaO19.746, VPS22, VPS28, VPS23, VPS2, SNF7, VPS27, VPS20, CaO19.3942 -> ESCRT complex
VPS36, VPS22, VPS28, VPS23, VPS27, CaO19.3942 -> ESCRT II complex, and ESCRT I complex
VPS24, CaO19.746, VPS2, SNF7, VPS20 -> Snf7
CaO19.4307, CaO19.5275, CTA1, IST1, VPS4 -> Snf7, and Vps4 oligomerisation, C-terminal
RIM9, RIM21, RIM13, RIM20, RIM8, RIM101 -> Entry into host, and PalH/RIM21
CaO19.7595, ARP1, CaO19.1391, CAP01, CaO19.4597 -> Dynactin complex, and Actin capping
CaO19.3041, ROD1, CaO19.5605, CaO19.983, RSP5 -> Ubiquitin-dependent endocytosis
CMP1, MRS7, HOL1, CaO19.1070, CaO19.783, CaO19.4423, CaO19.4726, MON2, CaO19.5022, OPI1, CaO19.1573, INO4, GDT1, LEM3, RXT3, CaO19.3569, CaO19.206, CaO19.323, CNH1, TOK1, CaO19.2680, CMD1, CaO19.932, CaO19.3166, CaO19.1121, MID1, CNB1, CaO19.90, RCN1, PMP1, CDC50, PMR1, YCF1, INO2, CaO19.2552, TRK1, RBP1, PGA25, NHX1, SPF1, VCX1, RCH1, ECM7, CMK2, YVC1, CaO19.6416, CRZ1, CaO19.951, CaO19.949, ENA21, CCH1, CaO19.2553, CaO19.6778, EMP70, KCH1, HFL1, PMC1 -> Mixed, incl. P-type ATPase, transmembrane domain superfamily, and Metal ion transmembrane transporter activity
CMP1, MRS7, CaO19.1070, CaO19.783, CaO19.4726, MON2, CaO19.5022, CaO19.1573, GDT1, LEM3, CaO19.206, CaO19.323, CNH1, TOK1, CaO19.2680, CMD1, CaO19.932, CaO19.3166, CaO19.1121, MID1, CNB1, RCN1, PMP1, CDC50, PMR1, YCF1, CaO19.2552, TRK1, RBP1, PGA25, NHX1, SPF1, VCX1, RCH1, ECM7, CMK2, YVC1, CaO19.6416, CRZ1, CaO19.951, CaO19.949, ENA21, CCH1, CaO19.2553, CaO19.6778, EMP70, KCH1, PMC1 -> Mixed, incl. P-type ATPase, transmembrane domain superfamily, and Potassium ion transmembrane transport
CMP1, MRS7, CaO19.4726, GDT1, CaO19.206, CNH1, TOK1, CMD1, MID1, CNB1, RCN1, PMP1, PMR1, TRK1, RBP1, NHX1, SPF1, VCX1, RCH1, ECM7, CMK2, YVC1, CaO19.6416, CRZ1, CCH1, EMP70, KCH1, PMC1 -> Mixed, incl. Calcium ion transport, and Calcium-mediated signaling
CMP1, CaO19.4726, GDT1, CaO19.206, CMD1, MID1, CNB1, RCN1, PMR1, RBP1, SPF1, VCX1, RCH1, ECM7, CMK2, YVC1, CaO19.6416, CRZ1, CCH1, EMP70, PMC1 -> Calcium ion transport, and Calcium-mediated signaling
CMP1, CMD1, MID1, CNB1, RCN1, PMR1, RBP1, SPF1, VCX1, ECM7, CMK2, YVC1, CRZ1, CCH1, PMC1 -> Calcium ion transmembrane transport, and Calcium-mediated signaling
CMD1, MID1, RCN1, PMR1, VCX1, ECM7, CMK2, CRZ1, CCH1, PMC1 -> Cellular response to mechanical stimulus, and Calcium transport
CMD1, MID1, ECM7, CRZ1, CCH1 -> Cellular response to mechanical stimulus, and Regulation of response to oxidative stress
MRS7, CNH1, TOK1, PMP1, TRK1, NHX1, KCH1 -> Potassium ion transmembrane transport, and Ribosome binding
CaO19.1070, CaO19.783, MON2, CaO19.5022, CaO19.1573, LEM3, CaO19.323, CaO19.2680, CaO19.932, CaO19.3166, CaO19.1121, CDC50, YCF1, CaO19.2552, PGA25, CaO19.951, CaO19.949, ENA21, CaO19.2553, CaO19.6778 -> Mixed, incl. Cation transport ATPase (P-type), and CDC50/LEM3 family
